# Valine, leucine and isoleucine biosynthesis - Fructilactobacillus ixorae
KEGG pathway fix00290
Organism: Fructilactobacillus ixorae (Prokaryotes > Bacteria > Bacilli > Fructilactobacillus)
The steps and any description are KEGG's general ones. This genome's genes are matched to them by orthology.
Class: Metabolism > Amino acid metabolism

Reactions:
- Pyruvate => (S)-2-Acetolactate. (S)-2-Acetolactate + CO2 <=> 2 Pyruvate (R00226, EC 2.2.1.6). Catalysed by acetolactate synthase I/II/III large subunit: alsS (M8332_02350).
- 2-Oxobutanoate => (S)-2-Aceto-2-hydroxybutanoate. Pyruvate + 2-Oxobutanoate <=> (S)-2-Aceto-2-hydroxybutanoate + CO2 (R08648, EC 2.2.1.6). Catalysed by acetolactate synthase I/II/III large subunit: alsS.
